RNA biosynthesis > transcriptional regulation > NIN-like  transcription factor superfamily > transcription factor (NLP)
Carica papaya, MapMan bin assignment (PLAZA 5.0)

Identifier: 15.5.6.2
Parent bin: RNA biosynthesis > transcriptional regulation > NIN-like  transcription factor superfamily

Genes assigned to this bin (3):
- Cpa.g.sc20.206
- Cpa.g.sc26.186
- Cpa.g.sc9.328
